phosphatidylcholine acyl editing

Organism: Oryza rufipogon
Source: OrufipogonCyc enzyme list, placed on PMN pathways by enzyme name (computationally predicted pathway/genome database)

Reactions in order:
1. a phosphatidylcholine + H2O => a 1-lysophosphatidylcholine + a fatty acid + H+ (EC 3.1.1.32; PHOSPHOLIPASE-A1-RXN)
   enzyme: phospholipase A1, encoded by ORUFI09G12310, ORUFI09G17480, ORUFI02G27430, ORUFI02G27750, ORUFI10G19800, ORUFI11G02790, ORUFI11G10950, ORUFI11G10960, ORUFI11G13840, ORUFI07G02100, ORUFI11G23520, ORUFI04G26870, ORUFI12G20950, ORUFI12G20960, ORUFI07G17000, ORUFI01G27620, ORUFI01G27630, ORUFI01G27670, ORUFI01G27710, ORUFI01G31530, ORUFI05G13720, ORUFI05G15220, ORUFI03G17910, ORUFI05G16230, ORUFI07G26640, ORUFI05G18860, ORUFI01G42140, ORUFI01G43990, ORUFI01G44000, ORUFI08G00850, ORUFI08G02960, ORUFI01G46650, ORUFI01G48710, ORUFI08G15090, ORUFI05G28550, ORUFI05G28560
2. a phosphatidylcholine + H2O => a 2-lysophosphatidylcholine + a fatty acid + H+ (EC 3.1.1.4; PHOSPHOLIPASE-A2-RXN)
   enzyme: phosphatidylcholine sn-2 acylhydrolase, encoded by ORUFI09G12310, ORUFI09G14040, ORUFI10G03600, ORUFI10G03610, ORUFI10G03630, ORUFI02G23540, ORUFI02G23570, ORUFI02G27430, ORUFI06G26500, ORUFI11G17610, ORUFI11G21100, ORUFI11G21110, ORUFI02G40080, ORUFI12G16940, ORUFI12G20690, ORUFI03G09690, ORUFI03G11250, ORUFI05G18860, ORUFI03G20930, ORUFI01G42140, ORUFI01G43860, ORUFI03G25240, ORUFI03G28220, ORUFI01G47200, ORUFI08G14590, ORUFI03G32670, ORUFI03G34290, ORUFI08G20210, ORUFI03G37950
3. a phosphatidylcholine + coenzyme A <=> an acyl-CoA + a 2-lysophosphatidylcholine (EC 2.3.1.23; 2.3.1.23-RXN)
   enzyme: 1-acylglycerophosphocholine O-acyltransferase, encoded by ORUFI02G29150, ORUFI02G38520, ORUFI04G30450, ORUFI01G46200
   follows step 1
4. a long-chain fatty acid + coenzyme A + ATP => a long-chain fatty acyl-CoA + diphosphate + AMP (EC 6.2.1.3; RXN-7904)
   enzyme: Very long-chain acyl-CoA synthetase, encoded by ORUFI06G09660, ORUFI04G08300, ORUFI11G02840, ORUFI11G04270, ORUFI11G18070, ORUFI12G03070, ORUFI12G04770, ORUFI04G31790, ORUFI05G02380, ORUFI01G27990, ORUFI01G29620, ORUFI01G34990, ORUFI05G12320, ORUFI06G03880
   follows step 2, 1

Genes (79): ORUFI09G12310, ORUFI09G17480, ORUFI02G27430, ORUFI02G27750, ORUFI10G19800, ORUFI11G02790, ORUFI11G10950, ORUFI11G10960, ORUFI11G13840, ORUFI07G02100, ORUFI11G23520, ORUFI04G26870, ORUFI12G20950, ORUFI12G20960, ORUFI07G17000, ORUFI01G27620, ORUFI01G27630, ORUFI01G27670, ORUFI01G27710, ORUFI01G31530, ORUFI05G13720, ORUFI05G15220, ORUFI03G17910, ORUFI05G16230, ORUFI07G26640, ORUFI05G18860, ORUFI01G42140, ORUFI01G43990, ORUFI01G44000, ORUFI08G00850, ORUFI08G02960, ORUFI01G46650, ORUFI01G48710, ORUFI08G15090, ORUFI05G28550, ORUFI05G28560, ORUFI09G14040, ORUFI10G03600, ORUFI10G03610, ORUFI10G03630, ORUFI02G23540, ORUFI02G23570, ORUFI06G26500, ORUFI11G17610, ORUFI11G21100, ORUFI11G21110, ORUFI02G40080, ORUFI12G16940, ORUFI12G20690, ORUFI03G09690, ORUFI03G11250, ORUFI03G20930, ORUFI01G43860, ORUFI03G25240, ORUFI03G28220, ORUFI01G47200, ORUFI08G14590, ORUFI03G32670, ORUFI03G34290, ORUFI08G20210, ORUFI03G37950, ORUFI02G29150, ORUFI02G38520, ORUFI04G30450, ORUFI01G46200, ORUFI06G09660, ORUFI04G08300, ORUFI11G02840, ORUFI11G04270, ORUFI11G18070, ORUFI12G03070, ORUFI12G04770, ORUFI04G31790, ORUFI05G02380, ORUFI01G27990, ORUFI01G29620, ORUFI01G34990, ORUFI05G12320, ORUFI06G03880

Identifier: PWY-6803
Pathway class: Fatty Acid and Lipid Biosynthesis
Linked pathways: a long-chain fatty acyl-CoA -> diacylglycerol and triacylglycerol biosynthesis; an acyl-CoA -> diacylglycerol and triacylglycerol biosynthesis
Evidence in the reference record: computational

Summary (from the reference record of this pathway):
Triacyglycerols (TAG) from vegetable oils are a major source of essential fatty acids in human diet, namely polyunsaturated fatty acids (PUFA) linoleate (18:2) and linolenate (18:3). In oilseeds, TAG is synthesized via the Kennedy pathway, where the precursor diacylglycerol (DAG) is de novo synthesized from glycerol-3-phosphate. In addition to the Kennedy pathway, there are several other paths supplying DAG for TAG biosynthesis during seed development in plants [PMID 19329563]. They involve a reverse activity of CDP-choline:1,2-diacylglycerol cholinephosphotransferas, and/or a novel enzyme phosphatidylcholine:diacylglycerol cholinephosphotransferase. Since further desaturation of 18:1 to form 18:2 and 18:3 occurs mainly in phosphatidylcholine (PC), these alternative paths can provide PC-derived DAG species which are enriched in PUFA for TAG synthesis. Further more, an acyl editing (acyl exchange) mechanism also exists that can further enrich PUFA in oilseed TAG [PMID 19329563]. Acyl exchange between acyl-CoA and PC has been detected in a number of plant species including microsomal preparations of developing safflower cotyledons [PMID 6497849] and developing soybean embryos [PMID 19329563]. Further experiments are required to reveal whether a reverse activity of acyl-CoA:lysophosphatidylcholine acyltransferase (LPCAT, 2.3.1.23) or a phospholipase A (3.1.1.4, 3.1.1.32), or both are involved in acyl-CoA and lysophosphatidylcholine generation [PMID 19329563]. In either case, PC-derived acyl-CoAs, which are rich in PUFA, can feed into the Kennedy pathway for TAG synthesis. Lysophosphatidylcholines can be converted back to PC to replenish the PC pool by the forward reaction of 2.3.1.23. In addition, in the forward reaction de novo synthesized acyl-CoAs can be incorporated into PC.
